Proteasome - Callithrix jacchus (white-tufted-ear marmoset)
KEGG pathway cjc03050
Organism: Callithrix jacchus (white-tufted-ear marmoset) (Eukaryotes > Animals > Mammals > Primates)
Derived from the reference map by orthology, which does not show that the pathway is active here.
Class: Genetic Information Processing > Folding, sorting and degradation

The proteasome is a protein-destroying apparatus involved in many essential cellular functions, such as regulation of cell cycle, cell differentiation, signal transduction pathways, antigen processing for appropriate immune responses, stress signaling, inflammatory responses, and apoptosis. It is capable of degrading a variety of cellular proteins in a rapid and timely fashion and most substrate proteins are modified by ubiquitin before their degradation by the proteasome. The proteasome is a large protein complex consisting of a proteolytic core called the 20S particle and ancillary factors that regulate its activity in various ways. The most common form is the 26S proteasome containing one 20S core particle and two 19S regulatory particles that enable the proteasome to degrade ubiquitinated proteins by an ATP-dependent mechanism. Another form is the immunoproteasome containing two 11S regulatory particles, PA28 alpha and PA28 beta, which are induced by interferon gamma under the conditions of intensified immune response. Other regulatory particles include PA28 gamma and PA200. Although PA28 gamma also belongs to a family of activators of the 20S proteasome, it is localized within the nucleus and forms a homoheptamer. PA28 gamma has been implicated in the regulation of cell cycle progression and apoptosis. PA200 has been identified as a large nuclear protein that stimulates proteasomal hydrolysis of peptides.

[Genes]
- PSMB2 (100385354): proteasome subunit beta type-2 [K02734; EC 3.4.25.1]
- PSMB7 (100386238): proteasome subunit beta type-7 [K02739; EC 3.4.25.1]
- PSMA4 (100386493): proteasome subunit alpha type-4 isoform X1 [K02728; EC 3.4.25.1]
- PSMD11 (100386531): 26S proteasome non-ATPase regulatory subunit 11 [K03036]
- PSMC4 (100387347): LOW QUALITY PROTEIN: 26S proteasome regulatory subunit 6B [K03063]
- 100387732: 26S proteasome regulatory subunit N5 [K03035]
- 100388032: proteasome subunit alpha type-3-like [K02727; EC 3.4.25.1]
- PSMB4 (100388778): proteasome subunit beta type-4 [K02736; EC 3.4.25.1]
- PSMD8 (100388798): 26S proteasome non-ATPase regulatory subunit 8 isoform X1 [K03031]
- IFNG (100388952): interferon gamma precursor [K04687]
- ADRM1 (100389162): proteasomal ubiquitin receptor ADRM1 isoform X1 [K06691]
- PSMC1 (100389462): 26S proteasome regulatory subunit 4 [K03062]
- PSMB6 (100390863): proteasome subunit beta type-6 isoform X1 [K02738; EC 3.4.25.1]
- PSMA7 (100391324): proteasome subunit alpha type-7 [K02731; EC 3.4.25.1]
- PSMC3 (100391982): 26S proteasome regulatory subunit 6A isoform X1 [K03065]
- PSMC5 (100392176): 26S proteasome regulatory subunit 8 isoform X1 [K03066]
- PSMA1 (100392716): proteasome subunit alpha type-1 [K02725; EC 3.4.25.1]
- PSMB10 (100393982): proteasome subunit beta type-10 isoform X1 [K02733; EC 3.4.25.1]
- PSMD1 (100394142): 26S proteasome non-ATPase regulatory subunit 1 isoform X1 [K03032]
- PSMB5 (100394411): proteasome subunit beta type-5 isoform X1 [K02737; EC 3.4.25.1]
- PSMD14 (100394741): 26S proteasome non-ATPase regulatory subunit 14 isoform X1 [K03030]
- PSMB11 (100395131): proteasome subunit beta type-11 [K11598; EC 3.4.25.1]
- PSMC6 (100395251): 26S proteasome regulatory subunit 10B isoform X1 [K03064]
- 100395546: 26S proteasome regulatory subunit N2 [K03032]
- PSME4 (100397198): proteasome activator complex subunit 4 isoform X4 [K06699]
- PSMF1 (100397861): proteasome inhibitor PI31 subunit isoform X1 [K06700]
- PSMA3 (100398028): proteasome subunit alpha type-3 isoform X1 [K02727; EC 3.4.25.1]
- PSMD2 (100399255): 26S proteasome non-ATPase regulatory subunit 2 [K03028]
- PSMD9 (100399336): 26S proteasome non-ATPase regulatory subunit 9 isoform X1 [K06693]
- SEM1 (100400302): 26S proteasome complex subunit SEM1 isoform X1 [K10881]
- PSMC2 (100400663): 26S proteasome regulatory subunit 7 [K03061]
- 100402042: 26S proteasome regulatory subunit T4 [K03064]
- PSMA2 (100402373): proteasome subunit alpha type-2 [K02726; EC 3.4.25.1]
- PSMB3 (100402585): proteasome subunit beta type-3 [K02735; EC 3.4.25.1]
- PSMD12 (100403059): 26S proteasome non-ATPase regulatory subunit 12 isoform X1 [K03035]
- PSMA5 (100403566): proteasome subunit alpha type-5 isoform X1 [K02729; EC 3.4.25.1]
- 100404346: 26S proteasome non-ATPase regulatory subunit 14-like [K03030]
- PSMB1 (100404747): proteasome subunit beta type-1 [K02732; EC 3.4.25.1]
- PSMD7 (100406192): 26S proteasome non-ATPase regulatory subunit 7 [K03038]
- PSMB8 (100406682): proteasome subunit beta type-8 isoform X1 [K02740; EC 3.4.25.1]
- PSMA8 (100406765): proteasome subunit alpha-type 8 [K02731; EC 3.4.25.1]
- POMP (100406831): proteasome maturation protein [K11599]
- PSME2 (100407346): proteasome activator complex subunit 2 isoform X1 [K06697]
- PSMB9 (100411754): proteasome subunit beta type-9 [K02741; EC 3.4.25.1]
- PSMD3 (100412477): 26S proteasome non-ATPase regulatory subunit 3 [K03033]
- PSME3 (100414271): proteasome activator complex subunit 3 isoform X1 [K06698]
- PSMD6 (100414464): 26S proteasome non-ATPase regulatory subunit 6 [K03037]
- PSMD13 (100415274): 26S proteasome non-ATPase regulatory subunit 13 isoform X1 [K03039]
- PSMA6 (100895630): proteasome subunit alpha type-6 isoform X2 [K02730; EC 3.4.25.1]
- PSMD4 (100896765): 26S proteasome non-ATPase regulatory subunit 4 isoform X5 [K03029]
- 103790195: proteasome activator subunit 2 (PA28 beta) [K06697]
- PSME1 (103794008): proteasome activator complex subunit 1 isoform X1 [K06696]
- 108590111: proteasome subunit alpha type-6-like [K02730; EC 3.4.25.1]

[Related pathways]
- Ubiquitin mediated proteolysis
